One subsystem of EMBL GEMs Nocardiopsis trehalosi NBRC 14201, a genome-scale metabolic model of Nocardiopsis trehalosi NBRC 14201: 5 reactions and 9 genes.
The model file names no subsystems; reactions are grouped by the subsystem or pathway that their identifiers have in BiGG, VMH, KEGG or MetaCyc, so a group may be only a fragment of its pathway.

- H+ + D-Lactaldehyde + NADH <-> (R)-Propane-1,2-diol + NAD+ in the cytosol. Lacaldehyde reductase (R-propane-1,2-diol forming) (EC 1.1.1.77), encoded by WP_067970841.1.
- Dihydroxyacetone phosphate -> Methylglyoxal + Phosphate in the cytosol. Methylglyoxal synthase (EC 4.2.3.3), encoded by WP_067973101.1 (can also be spontaneous).
- H+ + Methylglyoxal + NADPH -> Acetol + NADP+ in the cytosol. Aldose reductase (methylglyoxal) (EC 1.1.1.-), encoded by WP_067967336.1 or WP_067969100.1 or WP_067972998.1 or WP_067975683.1.
- Reduced glutathione + Methylglyoxal -> (R)-S-Lactoylglutathione in the cytosol. Lactoylglutathione lyase (EC 4.4.1.5), encoded by WP_067968353.1.
- H2O + (R)-S-Lactoylglutathione -> Reduced glutathione + H+ + D-Lactate in the cytosol. Hydroxyacylglutathione hydrolase (EC 3.1.2.6), encoded by WP_067967798.1 or WP_067975803.1.

Subsystem: Methylglyoxal Metabolism